Organism: Peribacillus asahii. Proteins placed by automatic annotation (unreviewed entries).

Member: tRNA (guanine(46)-N(7))-methyltransferase (EC 2.1.1.33). Genes: trmB (D1953_09260, A0A398B9K7)
  guanosine(46) in tRNA + S-adenosyl-L-methionine = N(7)-methylguanosine(46) in tRNA + S-adenosyl-L-homocysteine [RHEA:42708]

Pathway: N(7)-methylguanine-tRNA biosynthesis (trna modification) in Peribacillus asahii.
